MapMan bin: Lipid metabolism > fatty acid biosynthesis > endoplasmic reticulum-localized fatty acid elongase (FAE) system > fatty acid elongation complex
Species: Prasinoderma coloniale
Database: MapMan bin assignment (PLAZA 5.0)
Identifier: 5.1.6.1
Parent bin: Lipid metabolism > fatty acid biosynthesis > endoplasmic reticulum-localized fatty acid elongase (FAE) system
Child terms with annotated genes: Lipid metabolism > fatty acid biosynthesis > endoplasmic reticulum-localized fatty acid elongase (FAE) system > fatty acid elongation complex > 3-ketoacyl-CoA reductase (KCR) (2); Lipid metabolism > fatty acid biosynthesis > endoplasmic reticulum-localized fatty acid elongase (FAE) system > fatty acid elongation complex > 3-hydroxyacyl-CoA dehydratase (HCD) (1); Lipid metabolism > fatty acid biosynthesis > endoplasmic reticulum-localized fatty acid elongase (FAE) system > fatty acid elongation complex > enoyl-CoA reductase (ECR) (1); Lipid metabolism > fatty acid biosynthesis > endoplasmic reticulum-localized fatty acid elongase (FAE) system > fatty acid elongation complex > condensing enzyme activities (4)

Lipid metabolism > fatty acid biosynthesis > endoplasmic reticulum-localized fatty acid elongase (FAE) system > fatty acid elongation complex > 3-ketoacyl-CoA reductase (KCR) (2):
- PRCOL_00001925
- PRCOL_00003258

Lipid metabolism > fatty acid biosynthesis > endoplasmic reticulum-localized fatty acid elongase (FAE) system > fatty acid elongation complex > 3-hydroxyacyl-CoA dehydratase (HCD) (1):
- PRCOL_00006117

Lipid metabolism > fatty acid biosynthesis > endoplasmic reticulum-localized fatty acid elongase (FAE) system > fatty acid elongation complex > enoyl-CoA reductase (ECR) (1):
PRCOL_00004526

Lipid metabolism > fatty acid biosynthesis > endoplasmic reticulum-localized fatty acid elongase (FAE) system > fatty acid elongation complex > condensing enzyme activities (4):
PRCOL_00006885, PRCOL_00003099, PRCOL_00003814, PRCOL_00006595
